Prephenate biosynthesis in Marinobacter daqiaonensis

Class: Metabolic intermediate biosynthesis. Proteins placed by automatic annotation (unreviewed entries).

Sub-pathway: prephenate from chorismate
Step 1 of 1: chorismate mutase (EC 5.4.99.5); prephenate dehydratase (EC 4.2.1.51). Genes: SAMN05216203_0094 (A0A1I6GH80)
  chorismate = prephenate [RHEA:13897]
  prephenate + H(+) = 3-phenylpyruvate + CO2 + H2O [RHEA:21648]
